Organism: Bergeriella denitrificans. Proteins placed by automatic annotation (unreviewed entries).

Member: dTDP-4-dehydrorhamnose 3,5-epimerase (EC 5.1.3.13). Genes: rfbC (NCTC10295_01674, A0A378UHN1)
  dTDP-4-dehydro-6-deoxy-alpha-D-glucose = dTDP-4-dehydro-beta-L-rhamnose [RHEA:16969]
Member: dTDP-4-dehydrorhamnose reductase (EC 1.1.1.133). Genes: rfbD (NCTC10295_01171, A0A378UGH0)
  dTDP-beta-L-rhamnose + NADP(+) = dTDP-4-dehydro-beta-L-rhamnose + NADPH + H(+) [RHEA:21796]

Pathway: dTDP-L-rhamnose biosynthesis (carbohydrate biosynthesis) in Bergeriella denitrificans.
